Organism: Eragrostis curvula
Source: MapMan bin assignment (PLAZA 5.0)

Geranylgeranyltransferase (RGT) complex (7):
EJB05_29678, EJB05_32353, EJB05_36074, EJB05_48319, EJB05_52905, EJB05_53225, EJB05_55490

GDP-dissociation inhibitor (7):
EJB05_06014, EJB05_06015, EJB05_13124, EJB05_35548, EJB05_35549, EJB05_57278, EJB05_57332

Displacement factor (GDF) activities (12):
EJB05_04008, EJB05_04579, EJB05_30128, EJB05_31003, EJB05_33058, EJB05_33068, EJB05_35814, EJB05_35954, EJB05_36007, EJB05_44463, EJB05_55295, EJB05_55297

MapMan bin: Vesicle trafficking > post-Golgi trafficking > vesicle tethering > RAB-GTPase membrane association
Identifier: 22.3.4.4
Parent bin: Vesicle trafficking > post-Golgi trafficking > vesicle tethering
Child terms with annotated genes: Vesicle trafficking > post-Golgi trafficking > vesicle tethering > RAB-GTPase membrane association > RAB-GTPase geranylgeranyltransferase (RGT) complex (7); Vesicle trafficking > post-Golgi trafficking > vesicle tethering > RAB-GTPase membrane association > RAB-GTPase GDP-dissociation inhibitor (RAB-GDI) (7); Vesicle trafficking > post-Golgi trafficking > vesicle tethering > RAB-GTPase membrane association > RAB-GDI displacement factor (GDF) activities (12)
